Propanoate degradation in Rhodobacter capsulatus SB 1003

Class: Organic acid metabolism. Proteins placed by automatic annotation (unreviewed entries).

Member: methylisocitrate lyase (EC 4.1.3.30). Genes: prpB (RCAP_rcc03349, D5AS51)
  (2S,3R)-3-hydroxybutane-1,2,3-tricarboxylate = pyruvate + succinate [RHEA:16809]
